Organism: Lutibaculum baratangense AMV1. Proteins placed by automatic annotation (unreviewed entries).

Other members. Genes: efp (N177_2907, V4QV84)

Pathway: polypeptide chain elongation (protein biosynthesis) in Lutibaculum baratangense AMV1.
